Glycosylphosphatidylinositol-anchor biosynthesis in Cladophialophora yegresii CBS 114405

Class: Glycolipid biosynthesis. Proteins placed by automatic annotation (unreviewed entries).

Other members. Genes: A1O7_08657 (W9VJ64), A1O7_10056 (W9VNX3), A1O7_07663 (W9VYJ1), A1O7_05555 (W9W0U6), A1O7_02565 (W9W234), A1O7_01497 (W9WAL4), A1O7_02938 (W9WBZ2), A1O7_01894 (W9WC73), A1O7_03103 (W9WCE9), A1O7_02923 (W9WD44), A1O7_07852 (W9WG54), A1O7_00686 (W9WHB1), A1O7_01073 (W9WIB2), A1O7_02289 (W9WUA6), A1O7_01298 (W9X398), A1O7_01358 (W9X3F3)
